MapMan bin: Lipid metabolism > fatty acid biosynthesis > plastidial fatty acid synthase (ptFAS) system > ketoacyl-ACP synthase (ptKAS) activities > ketoacyl-ACP synthase III
Species: Sorghum bicolor
Database: MapMan bin assignment (PLAZA 5.0)
Identifier: 5.1.4.2.3
Parent bin: Lipid metabolism > fatty acid biosynthesis > plastidial fatty acid synthase (ptFAS) system > ketoacyl-ACP synthase (ptKAS) activities

Genes assigned to this bin (1):
- LOC8068467 (3-oxoacyl-[acyl-carrier-protein] synthase III, chloroplastic)
